Organism: Nodosilinea sp. E11, genome GCF_032813545.1 (Cyanobacteriota); 13 of 15 orthologous groups of one pathway present.

- NuoB, NADH:ubiquinone oxidoreductase 20 kD subunit (chain B) or related Fe-S oxidoreductase (COG0377; EC 7.1.1.2): RRF56_RS20700 (WP_317035051.1, 245 aa)
  a ubiquinone + NADH + 5 H(+)(in) = a ubiquinol + NAD(+) + 4 H(+)(out)
- NuoD, NADH:ubiquinone oxidoreductase 49 kD subunit (chain D) (COG0649; EC 7.1.1.2): RRF56_RS19765 (WP_317034872.1, 394 aa)
  a ubiquinone + NADH + 5 H(+)(in) = a ubiquinol + NAD(+) + 4 H(+)(out)
- NuoK, NADH:ubiquinone oxidoreductase subunit 11 or 4L (chain K) (COG0713; EC 7.1.1.2): RRF56_RS17485 (WP_106870777.1, 101 aa)
  a ubiquinone + NADH + 5 H(+)(in) = a ubiquinol + NAD(+) + 4 H(+)(out)
- NuoA, NADH:ubiquinone oxidoreductase subunit 3 (chain A) (COG0838; EC 7.1.1.2): RRF56_RS20695 (WP_317035050.1, 120 aa)
  a ubiquinone + NADH + 5 H(+)(in) = a ubiquinol + NAD(+) + 4 H(+)(out)
- NuoJ, NADH:ubiquinone oxidoreductase subunit 6 (chain J) (COG0839; EC 7.1.1.2): RRF56_RS17480 (WP_317034440.1, 204 aa)
  a ubiquinone + NADH + 5 H(+)(in) = a ubiquinol + NAD(+) + 4 H(+)(out)
- NuoC, NADH:ubiquinone oxidoreductase 27 kD subunit (chain C) (COG0852; EC 7.1.1.2): RRF56_RS20705 (WP_317035052.1, 181 aa)
  a ubiquinone + NADH + 5 H(+)(in) = a ubiquinol + NAD(+) + 4 H(+)(out)
- NuoH, NADH:ubiquinone oxidoreductase subunit 1 (chain H) (COG1005; EC 7.1.1.2): RRF56_RS17470 (WP_317034439.1, 372 aa)
  a ubiquinone + NADH + 5 H(+)(in) = a ubiquinol + NAD(+) + 4 H(+)(out)
- NuoN, NADH:ubiquinone oxidoreductase subunit 2 (chain N) (COG1007; EC 7.1.1.2): RRF56_RS15170 (WP_317034009.1, 516 aa)
  a ubiquinone + NADH + 5 H(+)(in) = a ubiquinol + NAD(+) + 4 H(+)(out)
- NuoM, NADH:ubiquinone oxidoreductase subunit 4 (chain M) (COG1008; EC 7.1.1.2): RRF56_RS08650 (WP_317037238.1, 535 aa), RRF56_RS14875 (WP_317033952.1, 528 aa), RRF56_RS15330 (WP_317034039.1, 566 aa), RRF56_RS16100 (WP_317034192.1, 536 aa), RRF56_RS25660 (WP_317035994.1, 521 aa)
  a ubiquinone + NADH + 5 H(+)(in) = a ubiquinol + NAD(+) + 4 H(+)(out)
- NuoL, Membrane H+-translocase/NADH:ubiquinone oxidoreductase subunit 5 (chain L)/Multisubunit Na+/H+ antiporter, MnhA subunit (COG1009; EC 7.1.1.2): RRF56_RS08655 (WP_317037239.1, 611 aa), RRF56_RS14870 (WP_317033951.1, 694 aa), RRF56_RS25655 (WP_317035993.1, 617 aa)
  a ubiquinone + NADH + 5 H(+)(in) = a ubiquinol + NAD(+) + 4 H(+)(out)
- NuoG, NADH dehydrogenase/NADH:ubiquinone oxidoreductase 75 kD subunit (chain G) (COG1034; EC 7.1.1.2): RRF56_RS20360 (WP_317034985.1, 80 aa)
  a ubiquinone + NADH + 5 H(+)(in) = a ubiquinol + NAD(+) + 4 H(+)(out)
- NuoI, Formate hydrogenlyase subunit 6/NADH:ubiquinone oxidoreductase 23 kD subunit (chain I) (COG1143; EC 7.1.1.2): RRF56_RS16780 (WP_193969686.1, 134 aa), RRF56_RS17475 (WP_317038363.1, 211 aa), RRF56_RS21255 (WP_194052935.1, 75 aa)
  a ubiquinone + NADH + 5 H(+)(in) = a ubiquinol + NAD(+) + 4 H(+)(out)
- NuoE, NADH:ubiquinone oxidoreductase 24 kD subunit (chain E) (COG1905; EC 7.1.1.2): RRF56_RS04935 (WP_317036517.1, 200 aa)
  a ubiquinone + NADH + 5 H(+)(in) = a ubiquinol + NAD(+) + 4 H(+)(out)
Not found in this genome: NuoF (COG1894), NDUFA12 (COG3761)

Pathway or system: NADH dehydrogenase.
